Organism: Afipia broomeae ATCC 49717. Proteins placed by automatic annotation (unreviewed entries).

Sub-pathway: heme A from heme O
Step 1 of 1: heme a synthase (EC 1.17.99.9). Genes: ctaA (HMPREF9695_02085, K8PFB8)
  Fe(II)-heme o + 2 A + H2O = Fe(II)-heme a + 2 AH2 [RHEA:63388]

Pathway: heme A biosynthesis (porphyrin-containing compound metabolism) in Afipia broomeae ATCC 49717.
